Organism: Lonicera japonica
Source: MapMan bin assignment (PLAZA 5.0)

Genes assigned to this bin (2):
- Lj3C862T8
- Lj3P862T26

MapMan bin: RNA processing > messenger ribonucleoparticle (mRNP) export > TREX/THO mRNP trafficking complex > THO subcomplex > component THOC2/Tho2
Identifier: 16.10.1.1.2
Parent bin: RNA processing > messenger ribonucleoparticle (mRNP) export > TREX/THO mRNP trafficking complex > THO subcomplex
